# Solute transport > carrier-mediated transport > APC superfamily

Organism: Calamus simplicifolius
Source: MapMan bin assignment (PLAZA 5.0)

Solute transport > carrier-mediated transport > APC superfamily > SulP family (34):
CALSI_Maker00042407, CALSI_Maker00045340, CALSI_Maker00016872, CALSI_Maker00038733, CALSI_Maker00013178, CALSI_Maker00000070, CALSI_Maker00028771, CALSI_Maker00021144, CALSI_Maker00034360, CALSI_Maker00047082, CALSI_Maker00028660, CALSI_Maker00000808, CALSI_Maker00045354, CALSI_Maker00021875, CALSI_Maker00000796, CALSI_Maker00002249, CALSI_Maker00003984, CALSI_Maker00003977, CALSI_Maker00033570, CALSI_Maker00018752, CALSI_Maker00000806, CALSI_Maker00013184, CALSI_Maker00008661, CALSI_Maker00029423, CALSI_Maker00006428,
CALSI_Maker00021322, CALSI_Maker00024764, CALSI_Maker00008821, CALSI_Maker00037611, CALSI_Maker00020721, CALSI_Maker00033563, CALSI_Maker00004616, CALSI_Maker00000797, CALSI_Maker00047230

Solute transport > carrier-mediated transport > APC superfamily > metal cation transporter (NRAMP) (9):
CALSI_Maker00004953, CALSI_Maker00004963, CALSI_Maker00005865, CALSI_Maker00006837, CALSI_Maker00006840, CALSI_Maker00007544, CALSI_Maker00011056, CALSI_Maker00012358, CALSI_Maker00022658

Solute transport > carrier-mediated transport > APC superfamily > potassium cation transporter (HAK/KUP/KT) (34):
CALSI_Maker00039766, CALSI_Maker00020442, CALSI_Maker00040109, CALSI_Maker00010184, CALSI_Maker00022793, CALSI_Maker00039762, CALSI_Maker00011606, CALSI_Maker00047892, CALSI_Maker00011594, CALSI_Maker00042819, CALSI_Maker00043896, CALSI_Maker00022165, CALSI_Maker00032131, CALSI_Maker00040090, CALSI_Maker00022820, CALSI_Maker00044315, CALSI_Maker00020426, CALSI_Maker00002808, CALSI_Maker00025319, CALSI_Maker00017306, CALSI_Maker00050431, CALSI_Maker00032140, CALSI_Maker00033512, CALSI_Maker00021571, CALSI_Maker00037385,
CALSI_Maker00050223, CALSI_Maker00010789, CALSI_Maker00004326, CALSI_Maker00011599, CALSI_Maker00023335, CALSI_Maker00023342, CALSI_Maker00022840, CALSI_Maker00014632, CALSI_Maker00015315

Solute transport > carrier-mediated transport > APC superfamily > NCS-1 family (7):
CALSI_Maker00021991 CALSI_Maker00009014 CALSI_Maker00037216 CALSI_Maker00026047 CALSI_Maker00026046 CALSI_Maker00037210 CALSI_Maker00009012

Solute transport > carrier-mediated transport > APC superfamily > NCS-2 family (22):
CALSI_Maker00042637, CALSI_Maker00004878, CALSI_Maker00021020, CALSI_Maker00032294, CALSI_Maker00010638, CALSI_Maker00041008, CALSI_Maker00028703, CALSI_Maker00044408, CALSI_Maker00037637, CALSI_Maker00032286, CALSI_Maker00002000, CALSI_Maker00035868, CALSI_Maker00022837, CALSI_Maker00002966, CALSI_Maker00041515, CALSI_Maker00033511, CALSI_Maker00024441, CALSI_Maker00031109, CALSI_Maker00026810, CALSI_Maker00010269, CALSI_Maker00037769, CALSI_Maker00001438

Solute transport > carrier-mediated transport > APC superfamily > AAAP family (74):
CALSI_Maker00011260, CALSI_Maker00044050, CALSI_Maker00049168, CALSI_Maker00014640, CALSI_Maker00017590, CALSI_Maker00012423, CALSI_Maker00036553, CALSI_Maker00010801, CALSI_Maker00009124, CALSI_Maker00027093, CALSI_Maker00051148, CALSI_Maker00022396, CALSI_Maker00018234, CALSI_Maker00043588, CALSI_Maker00022996, CALSI_Maker00031897, CALSI_Maker00000587, CALSI_Maker00028871, CALSI_Maker00039875, CALSI_Maker00047722, CALSI_Maker00034377, CALSI_Maker00007136, CALSI_Maker00031907, CALSI_Maker00036767, CALSI_Maker00025710,
CALSI_Maker00017185, CALSI_Maker00008435, CALSI_Maker00049135, CALSI_Maker00038439, CALSI_Maker00051222, CALSI_Maker00039888, CALSI_Maker00036680, CALSI_Maker00014388, CALSI_Maker00030786, CALSI_Maker00048284, CALSI_Maker00001814, CALSI_Maker00048273, CALSI_Maker00047112, CALSI_Maker00019802, CALSI_Maker00041673, CALSI_Maker00050367, CALSI_Maker00006034, CALSI_Maker00023023, CALSI_Maker00050492, CALSI_Maker00028734, CALSI_Maker00023998, CALSI_Maker00043450, CALSI_Maker00033022, CALSI_Maker00000076, CALSI_Maker00018240,
CALSI_Maker00031874, CALSI_Maker00034318, CALSI_Maker00014330, CALSI_Maker00047532, CALSI_Maker00035013, CALSI_Maker00012430, CALSI_Maker00013040, CALSI_Maker00031288, CALSI_Maker00014647, CALSI_Maker00007087, CALSI_Maker00044056, CALSI_Maker00037701, CALSI_Maker00017594, CALSI_Maker00049177, CALSI_Maker00048282, CALSI_Maker00036997, CALSI_Maker00025771, CALSI_Maker00048277, CALSI_Maker00036258, CALSI_Maker00008586, CALSI_Maker00010920, CALSI_Maker00030047, CALSI_Maker00014643, CALSI_Maker00014224

Solute transport > carrier-mediated transport > APC superfamily > APC family (33):
CALSI_Maker00015895 CALSI_Maker00009417 CALSI_Maker00033001 CALSI_Maker00024414 CALSI_Maker00011826 CALSI_Maker00048861 CALSI_Maker00044583 CALSI_Maker00035938 CALSI_Maker00024833 CALSI_Maker00020901 CALSI_Maker00030159 CALSI_Maker00045891 CALSI_Maker00043106 CALSI_Maker00043006 CALSI_Maker00022719 CALSI_Maker00027382 CALSI_Maker00001000 CALSI_Maker00050474 CALSI_Maker00025390 CALSI_Maker00018129 CALSI_Maker00020688 CALSI_Maker00000023 CALSI_Maker00020689 CALSI_Maker00044632 CALSI_Maker00047648
CALSI_Maker00045139 CALSI_Maker00045152 CALSI_Maker00022704 CALSI_Maker00032181 CALSI_Maker00027400 CALSI_Maker00029436 CALSI_Maker00041992 CALSI_Maker00038030

Solute transport > carrier-mediated transport > APC superfamily > borate transporter (BOR) (10):
CALSI_Maker00001769, CALSI_Maker00001775, CALSI_Maker00020428, CALSI_Maker00021050, CALSI_Maker00034122, CALSI_Maker00036777, CALSI_Maker00039304, CALSI_Maker00042271, CALSI_Maker00045252, CALSI_Maker00046559

Solute transport > carrier-mediated transport > APC superfamily > proton:urea symporter (DUR) (1):
CALSI_Maker00014358

Solute transport > carrier-mediated transport > APC superfamily > aromatic amino acid transporter (HAAAP) (1):
CALSI_Maker00038861

Solute transport > carrier-mediated transport > APC superfamily > cation:chloride co-transporter (CCC) (3):
CALSI_Maker00033270, CALSI_Maker00035189, CALSI_Maker00035170

Identifier: 24.2.3
Parent bin: Solute transport > carrier-mediated transport
Child terms with annotated genes: Solute transport > carrier-mediated transport > APC superfamily > SulP family (34); Solute transport > carrier-mediated transport > APC superfamily > metal cation transporter (NRAMP) (9); Solute transport > carrier-mediated transport > APC superfamily > potassium cation transporter (HAK/KUP/KT) (34); Solute transport > carrier-mediated transport > APC superfamily > NCS-1 family (7); Solute transport > carrier-mediated transport > APC superfamily > NCS-2 family (22); Solute transport > carrier-mediated transport > APC superfamily > AAAP family (74); Solute transport > carrier-mediated transport > APC superfamily > APC family (33); Solute transport > carrier-mediated transport > APC superfamily > borate transporter (BOR) (10); Solute transport > carrier-mediated transport > APC superfamily > proton:urea symporter (DUR) (1); Solute transport > carrier-mediated transport > APC superfamily > aromatic amino acid transporter (HAAAP) (1); Solute transport > carrier-mediated transport > APC superfamily > cation:chloride co-transporter (CCC) (3)
